730.57 (emmamglass/PATHGENN): Biotin metabolism
Organism: Pseudactinobacillus ducreyi
7 reactions and 8 genes.
The model file names no subsystems; reactions are grouped by the subsystem or pathway that their identifiers have in BiGG, VMH, KEGG or MetaCyc, so a group may be only a fragment of its pathway.
Gene identifiers with a prefix, such as hdu:HD_0082, appear to be sequence matches in KEGG and can belong to other species.

1. Biotin:CoA ligase (AMP-forming), EC 6.2.1.11, 6.3.4.10, 6.3.4.11
   BIOT + ATP -> Biotinyl-5-AMP + PPi  (cytosol)
   Genes: hdu:HD_0082

2. Biotinyl-5'-AMP:apo-[carboxylase] ligase (AMP-forming), EC 6.3.4.10, 6.3.4.11, 6.3.4.15
   Apo-[carboxylase] + Biotinyl-5-AMP <-> AMP + 2 H+ + Holo-[carboxylase]  (cytosol)
   Genes: hdu:HD_0082

3. Pimelyl-[Acyl-Carrier Protein] Methyl Ester Hydrolase, EC 3.1.1.85
   O-[S-(6-methoxycarbonylhexanoyl)pantetheine-4'-phosphoryl]-L-serine(1-) residue + H2O <-> 7-Hydroxy-7-oxoheptanoyl-[acyl-carrier protein] + Methanol  (cytosol)
   Genes: hdu:HD_1682

4. 6-Carboxyhexanoyl-Coa:L-Alanine C-Carboxyhexanoyltransferase (Decarboxylating), EC 2.3.1.47
   Pimeloyl-CoA + L-Alanine + H+ <-> 8-Amino-7-oxononanoate + CoA + CO2  (cytosol)
   Genes: hdu:HD_1684

5. 7,8-diaminonanoate transaminase, EC 2.6.1.62
   8-Amino-7-oxononanoate + S-Adenosyl-L-methionine <-> S-Adenosyl-4-methylthio-2-oxobutanoate + 7-8-Diaminononanoate  (cytosol)
   Genes: hdu:HD_1685

6. 7,8-Diaminononanoate:carbon-dioxide cyclo-ligase, EC 6.3.3.3
   7-8-Diaminononanoate + ATP + CO2 -> Dethiobiotin + ADP + Phosphate + 3 H+  (cytosol)
   Genes: hdu:HD_1480 or hdu:HD_1680

7. S-Adenosyl-L-Methionine:Malonyl-Coa O-Methyltransferase, EC 2.1.1.197
   S-Adenosyl-L-methionine + Malonyl-CoA <-> Malonyl-CoA methyl ester + S-Adenosyl-homocysteine  (cytosol)
   Genes: xca:xcc-b100_2581 or hdu:HD_1681